KBase model GCF_000263735.1: Thiamine metabolism
Organism: Pyrococcus sp. ST04
6 reactions and 5 genes.
The model file names no subsystems; reactions are grouped by the subsystem or pathway that their identifiers have in BiGG, VMH, KEGG or MetaCyc, so a group may be only a fragment of its pathway.

1. ATP:4-amino-5-hydroxymethyl-2-methylpyrimidine 5-phosphotransferase, EC 2.7.1.49
   ATP + Toxopyrimidine <=> ADP + H+ + 4-Amino-5-phosphomethyl-2-methylpyrimidine  (cytosol)
   Genes: PY04_RS04885

2. ATP:4-amino-2-methyl-5-phosphomethylpyrimidine phosphotransferase, EC 2.7.4.7
   ATP + H+ + 4-Amino-5-phosphomethyl-2-methylpyrimidine <=> ADP + 4-Amino-2-methyl-5-diphosphomethylpyrimidine  (cytosol)
   Genes: PY04_RS04885

3. 2-methyl-4-amino-5-hydroxymethylpyrimidine-diphosphate:4-methyl-5-(2-phosphoethyl)-thiazole 2-methyl-4-aminopyridine-5-methenyltransferase, EC 2.5.1.3
   4-Methyl-5--2-phosphoethyl-thiazole + 4-Amino-2-methyl-5-diphosphomethylpyrimidine <=> PPi + Thiamine phosphate  (cytosol)
   Genes: (PY04_RS04885 and PY04_RS03905) or thiE

4. ATP:thiamin-phosphate phosphotransferase, EC 2.7.4.16
   ATP + H+ + Thiamine phosphate <=> ADP + TPP  (cytosol)
   Genes: PY04_RS09210

5. ATP:4-methyl-5-(2-hydroxyethyl)-thiazole 2-phosphotransferase, EC 2.7.1.50
   ATP + 4-Methyl-5--2-hydroxyethyl-thiazole <=> ADP + H+ + 4-Methyl-5--2-phosphoethyl-thiazole  (cytosol)
   Genes: thiM

6. 1-Deoxy-D-xylulose-5-phosphate pyruvate-lyase (carboxylating), EC 2.2.1.7
   Pyruvate + H+ + Glyceraldehyde3-phosphate => CO2 + 1-deoxy-D-xylulose5-phosphate  (cytosol)